1-deoxy-D-xylulose 5-phosphate biosynthesis in Spirosoma arboris

Class: Metabolic intermediate biosynthesis. Proteins placed by automatic annotation (unreviewed entries).

Sub-pathway: 1-deoxy-D-xylulose 5-phosphate from D-glyceraldehyde 3-phosphate and pyruvate
Step 1 of 1: 1-deoxy-D-xylulose-5-phosphate synthase (EC 2.2.1.7). Genes: dxs (GO755_20180, A0A7K1SFN1)
  D-glyceraldehyde 3-phosphate + pyruvate + H(+) = 1-deoxy-D-xylulose 5-phosphate + CO2 [RHEA:12605]
